Coenzyme A biosynthesis in Hyphomonas adhaerens MHS-3

Class: Cofactor biosynthesis. Proteins placed by automatic annotation (unreviewed entries).

Sub-pathway: CoA from (R)-pantothenate
Step 1 of 5: pantothenate kinase (EC 2.7.1.33). Genes: coaX (HAD_12219, A0A069E104)
  (R)-pantothenate + ATP = (R)-4'-phosphopantothenate + ADP + H(+) [RHEA:16373]
Step 3 of 5: phosphopantothenoylcysteine decarboxylase (EC 4.1.1.36); phosphopantothenate--cysteine ligase (CTP) (EC 6.3.2.5). Genes: coaBC (HAD_02315, A0A069E8P2)
  N-[(R)-4-phosphopantothenoyl]-L-cysteine + H(+) = (R)-4'-phosphopantetheine + CO2 [RHEA:16793]
  (R)-4'-phosphopantothenate + L-cysteine + CTP = N-[(R)-4-phosphopantothenoyl]-L-cysteine + CMP + diphosphate + H(+) [RHEA:19397]
Step 4 of 5: pantetheine-phosphate adenylyltransferase (EC 2.7.7.3). Genes: coaD (HAD_16032, A0A069E0Q5)
  (R)-4'-phosphopantetheine + ATP + H(+) = 3'-dephospho-CoA + diphosphate [RHEA:19801]
Step 5 of 5: dephospho-CoA kinase (EC 2.7.1.24). Genes: coaE (HAD_04280, A0A069E4K6)
  3'-dephospho-CoA + ATP = ADP + CoA + H(+) [RHEA:18245]

Not placed at a step:
Other members. Genes: HAD_07420 (A0A069E5B9)
